Coenzyme F420 biosynthesis in Streptantibioticus cattleyicolor NRRL 8057 = DSM 46488

Class: Cofactor biosynthesis. Proteins placed by automatic annotation (unreviewed entries).

Member: phosphoenolpyruvate guanylyltransferase (EC 2.7.7.105). Genes: fbiD (SCATT_43810, G8WUY7)
  phosphoenolpyruvate + GTP + H(+) = enolpyruvoyl-2-diphospho-5'-guanosine + diphosphate [RHEA:30519]
Other members. Genes: SCATT_20250 (F8JVB7), SCATT_20260 (F8JVB8)
